Pyridoxal 5'-phosphate salvage in Brucella rhizosphaerae

Class: Cofactor metabolism. Proteins placed by automatic annotation (unreviewed entries).

Sub-pathway: pyridoxal 5'-phosphate from pyridoxine 5'-phosphate
Step 1 of 1: pyridoxal 5'-phosphate synthase (EC 1.4.3.5). Genes: pdxH (CEV32_2498, A0A256F6M1)
  pyridoxine 5'-phosphate + O2 = pyridoxal 5'-phosphate + H2O2 [RHEA:15149]
  pyridoxamine 5'-phosphate + O2 + H2O = pyridoxal 5'-phosphate + H2O2 + NH4(+) [RHEA:15817]
